A KEGG organism pathway
Organism: Gordonia pseudamarae (Prokaryotes > Bacteria > Actinomycetota > Gordonia)
Projected from a reference pathway through KEGG orthologs, so not all of it need apply to this organism.

Genes
- GII33_00480: 16S ribosomal RNA [K01977]
- GII33_03965: 16S ribosomal RNA [K01977]
- GII33_08095: 16S ribosomal RNA [K01977]
- GII33_12635: 16S ribosomal RNA [K01977]
- GII33_00485: 23S ribosomal RNA [K01980]
- GII33_03970: 23S ribosomal RNA [K01980]
- GII33_08100: 23S ribosomal RNA [K01980]
- GII33_12630: 23S ribosomal RNA [K01980]
- rrf (GII33_00490): 5S ribosomal RNA [K01985]
- rrf (GII33_03975): 5S ribosomal RNA [K01985]
- rrf (GII33_08105): 5S ribosomal RNA [K01985]
- rrf (GII33_12625): 5S ribosomal RNA [K01985]
- rpsA (GII33_12845): 30S ribosomal protein S1 [K02945]
- rpsB (GII33_09300): 30S ribosomal protein S2 [K02967]
- rpsC (GII33_17405): 30S ribosomal protein S3 [K02982]
- rpsD (GII33_16975): 30S ribosomal protein S4 [K02986]
- rpsE (GII33_17080): 30S ribosomal protein S5 [K02988]
- rpsF (GII33_00645): 30S ribosomal protein S6 [K02990]
- rpsG (GII33_17625): 30S ribosomal protein S7 [K02992]
- rpsH (GII33_17095): 30S ribosomal protein S8 [K02994]
- rpsI (GII33_06725): 30S ribosomal protein S9 [K02996]
- rpsJ (GII33_17440): 30S ribosomal protein S10 [K02946]
- rpsK (GII33_16980): 30S ribosomal protein S11 [K02948]
- GII33_17630: 30S ribosomal protein S12 [K02950]
- rpsM (GII33_16985): 30S ribosomal protein S13 [K02952]
- rpsN (GII33_05890): 30S ribosomal protein S14 [K02954]
- GII33_17250: type Z 30S ribosomal protein S14 [K02954]
- rpsO (GII33_09630): 30S ribosomal protein S15 [K02956]
- rpsP (GII33_09210): 30S ribosomal protein S16 [K02959]
- rpsQ (GII33_17390): 30S ribosomal protein S17 [K02961]
- rpsR (GII33_00635): 30S ribosomal protein S18 [K02963]
- rpsR (GII33_05885): 30S ribosomal protein S18 [K02963]
- rpsS (GII33_17415): 30S ribosomal protein S19 [K02965]
- rpsT (GII33_14460): 30S ribosomal protein S20 [K02968]
- rplA (GII33_18445): 50S ribosomal protein L1 [K02863]
- rplB (GII33_17420): 50S ribosomal protein L2 [K02886]
- GII33_17435: 50S ribosomal protein L3 [K02906]
- rplD (GII33_17430): 50S ribosomal protein L4 [K02926]
- rplE (GII33_17255): 50S ribosomal protein L5 [K02931]
- rplF (GII33_17090): 50S ribosomal protein L6 [K02933]
- rplI (GII33_00630): 50S ribosomal protein L9 [K02939]
- rplJ (GII33_18285): 50S ribosomal protein L10 [K02864]
- rplK (GII33_18450): 50S ribosomal protein L11 [K02867]
- rplL (GII33_18280): 50S ribosomal protein L7/L12 [K02935]
- rplM (GII33_06720): 50S ribosomal protein L13 [K02871]
- rplN (GII33_17265): 50S ribosomal protein L14 [K02874]
- rplO (GII33_17070): 50S ribosomal protein L15 [K02876]
- rplP (GII33_17400): 50S ribosomal protein L16 [K02878]
- rplQ (GII33_16965): 50S ribosomal protein L17 [K02879]
- rplR (GII33_17085): 50S ribosomal protein L18 [K02881]
- rplS (GII33_09245): 50S ribosomal protein L19 [K02884]
- rplT (GII33_12750): 50S ribosomal protein L20 [K02887]
- rplU (GII33_08910): 50S ribosomal protein L21 [K02888]
- rplV (GII33_17410): 50S ribosomal protein L22 [K02890]
- rplW (GII33_17425): 50S ribosomal protein L23 [K02892]
- rplX (GII33_17260): 50S ribosomal protein L24 [K02895]
- GII33_06170: 50S ribosomal protein L25/general stress protein Ctc [K02897]
- rpmA (GII33_08915): 50S ribosomal protein L27 [K02899]
- rpmB (GII33_05900): 50S ribosomal protein L28 [K02902]
- rpmB (GII33_14555): 50S ribosomal protein L28 [K02902]
- GII33_17395: 50S ribosomal protein L29 [K02904]
- rpmD (GII33_17075): 50S ribosomal protein L30 [K02907]
- GII33_05910: type B 50S ribosomal protein L31 [K02909]
- rpmE (GII33_07955): 50S ribosomal protein L31 [K02909]
- rpmF (GII33_17875): 50S ribosomal protein L32 [K02911]
- rpmG (GII33_05895): 50S ribosomal protein L33 [K02913]
- rpmG (GII33_18480): 50S ribosomal protein L33 [K02913]
- rpmH (GII33_22690): 50S ribosomal protein L34 [K02914]
- rpmI (GII33_12755): 50S ribosomal protein L35 [K02916]
- rpmJ (GII33_01315): 50S ribosomal protein L36 [K02919]
- rpmJ (GII33_16990): 50S ribosomal protein L36 [K02919]

This pathway is Ribosome - Gordonia pseudamarae.
KEGG pathway gpd03010
Class: Genetic Information Processing > Translation
